Organism: Homo sapiens

Predicted complexes listed under this subunit:
- CSNK1G2, CSNK1G1, [this subunit] [hu.MAP2]

Subunit: CSNK1G3